Organism: Geoalkalibacter ferrihydriticus DSM 17813. Proteins placed by automatic annotation (unreviewed entries).

Sub-pathway: S-adenosyl-L-methionine from L-methionine
Step 1 of 1: methionine adenosyltransferase (EC 2.5.1.6). Genes: metK (GFER_16620, A0A0C2HEN4), metK (GFER_10480, A0A0C2HUU4)
  L-methionine + ATP + H2O = S-adenosyl-L-methionine + phosphate + diphosphate [RHEA:21080]

Pathway: S-adenosyl-L-methionine biosynthesis (amino-acid biosynthesis) in Geoalkalibacter ferrihydriticus DSM 17813.
